Organism: Canis familiaris

Inferred computationally, by protein orthology, from the curated human pathway; names of forms and residue numbers follow that pathway's proteins.

Steps in order:

(1) Activated FGFR2 binds FRS2
Inputs: Activated FGFR2 + FRS2(1-508)
Outputs: Activated FGFR2:FRS2
Compartment: plasma membrane
Where:
  Activated FGFR2 = any of Activated FGFR2b homodimer bound to FGF, Activated FGFR2c homodimer bound to FGF
  Activated FGFR2b homodimer bound to FGF = any of Activated FGFR2b long homodimer, Activated FGFR2b short homodimer bound to FGF
  Activated FGFR2b long homodimer = complex of HS, 2 FGFR2b-binding FGFs, 2 p-8Y-FGFR2-3
  HS = heparan sulfate
  FGFR2b-binding FGFs = any of FGF1, FGF3, FGF10, FGF22
  p-8Y-FGFR2-3: with O4'-phospho-L-tyrosine at 467, O4'-phospho-L-tyrosine at 587, O4'-phospho-L-tyrosine at 589, O4'-phospho-L-tyrosine at 657, O4'-phospho-L-tyrosine at 658, O4'-phospho-L-tyrosine at 734, O4'-phospho-L-tyrosine at 770, O4'-phospho-L-tyrosine at 780
  Activated FGFR2b short homodimer bound to FGF = complex of 2 phospho-Phosphorylated Fibroblast growth factor receptor 2b short (FGFR2), HS, 2 FGFR2b-binding FGFs
  phospho-Phosphorylated Fibroblast growth factor receptor 2b short (FGFR2): with O4'-phospho-L-tyrosine at 465, O4'-phospho-L-tyrosine at 585, O4'-phospho-L-tyrosine at 587, O4'-phospho-L-tyrosine at 655, O4'-phospho-L-tyrosine at 656, O4'-phospho-L-tyrosine at 732, O4'-phospho-L-tyrosine at 768, O4'-phospho-L-tyrosine at 777
  Activated FGFR2c homodimer bound to FGF = any of Activated FGFR2c long homodimer, Activated FGFR2c short homodimer bound to FGF
  Activated FGFR2c long homodimer = complex of 2 p-8Y-FGFR2c long (FGFR2), HS, 2 FGFR2c-binding FGFs
  p-8Y-FGFR2c long (FGFR2): with O4'-phospho-L-tyrosine at 466, O4'-phospho-L-tyrosine at 586, O4'-phospho-L-tyrosine at 588, O4'-phospho-L-tyrosine at 656, O4'-phospho-L-tyrosine at 657, O4'-phospho-L-tyrosine at 733, O4'-phospho-L-tyrosine at 769, O4'-phospho-L-tyrosine at 779
  FGFR2c-binding FGFs = any of FGF1, FGF2(143-288) homologue A0A8I3NHF3, FGF4, FGF5-1, FGF6, FGF8-1, FGF9, FGF16, FGF17-1, FGF18, FGF20, GalNAc-T178-FGF23(25-251)
  GalNAc-T178-FGF23(25-251): with O-(N-acetylamino)galactosyl-L-threonine at 178
  Activated FGFR2c short homodimer bound to FGF = complex of HS, 2 p-8Y-FGFR2-5, 2 FGFR2c-binding FGFs
  p-8Y-FGFR2-5: with O4'-phospho-L-tyrosine at 464, O4'-phospho-L-tyrosine at 584, O4'-phospho-L-tyrosine at 586, O4'-phospho-L-tyrosine at 654, O4'-phospho-L-tyrosine at 655, O4'-phospho-L-tyrosine at 731, O4'-phospho-L-tyrosine at 767, O4'-phospho-L-tyrosine at 777
  Activated FGFR2:FRS2 = complex of Activated FGFR2, FRS2(1-508)
References, PMID: 10629055, 18373495, 9660748
Follows, from another pathway: Autocatalytic phosphorylation of FGFR2b; Autocatalytic phosphorylation of FGFR2c
Followed by: step 2

(2) Activated FGFR2 phosphorylates FRS2
Inputs: 6 ATP [cytosol] + Activated FGFR2:FRS2 [plasma membrane]
Outputs: Activated FGFR2:p-FRS2 [plasma membrane] + 6 ADP [cytosol]
Enzyme or catalyst: Activated FGFR2:FRS2 [plasma membrane], protein tyrosine kinase activity (EC 2.7.10.2)
Negative regulators: Activated FGFR2:p-8T-FRS2 [plasma membrane]
Where:
  Activated FGFR2:p-FRS2 = complex of p-6Y-FRS2(1-508), Activated FGFR2
  p-6Y-FRS2(1-508): with O4'-phospho-L-tyrosine at 436, O4'-phospho-L-tyrosine at 196, O4'-phospho-L-tyrosine at 306, O4'-phospho-L-tyrosine at 349, O4'-phospho-L-tyrosine at 392, O4'-phospho-L-tyrosine at 471
  Activated FGFR2:p-8T-FRS2 = complex of Activated FGFR2, p-8T-FRS2
  p-8T-FRS2: with O-phospho-L-threonine at 132, O-phospho-L-threonine at 135, O-phospho-L-threonine at 138, O-phospho-L-threonine at 376, O-phospho-L-threonine at 452, O-phospho-L-threonine at 455, O-phospho-L-threonine at 458, O-phospho-L-threonine at 463
References, PMID: 9182757, 9632781, 8780727, 12026167
Followed by: step 8, step 5
Leads on, in another pathway, to: Activated FGFR2:p-FRS2:p-PPTN11 binds GRB2:GAB1:PI3KR1; Activated FGFR2:p-FRS2 binds GRB2:GAB1:PIK3R1

(3) Activated FGFR2 binds FRS3
Inputs: Activated FGFR2 + FRS3
Outputs: Activated FGFR2:FRS3
Compartment: plasma membrane
Where:
  Activated FGFR2:FRS3 = complex of Activated FGFR2, FRS3
References, PMID: 10629055, 15094036, 9660748, 19187780
Follows, from another pathway: Autocatalytic phosphorylation of FGFR2b; Autocatalytic phosphorylation of FGFR2c
Followed by: step 4

(4) Activated FGFR2 phosphorylates FRS3
Inputs: Activated FGFR2:FRS3 [plasma membrane] + 5 ATP [cytosol]
Outputs: Activated FGFR2:p-FRS3 [plasma membrane] + 5 ADP [cytosol]
Enzyme or catalyst: Activated FGFR2:FRS3 [plasma membrane], protein tyrosine kinase activity (EC 2.7.10.2)
Where:
  Activated FGFR2:p-FRS3 = complex of Activated FGFR2, p-5Y-FRS3
  p-5Y-FRS3: with O4'-phospho-L-tyrosine at 192, O4'-phospho-L-tyrosine at 287, O4'-phospho-L-tyrosine at 322, O4'-phospho-L-tyrosine at 417, O4'-phospho-L-tyrosine at 455
References, PMID: 9182757, 12419216
Followed by: step 8, step 5

(5) Activated FGFR2:p-FRS bind to PPTN11
Inputs: PTPN11 [cytosol] + Activated FGFR2:p-FRS [plasma membrane]
Outputs: Activated FGFR2:p-FRS:PTPN11 [plasma membrane]
Where:
  Activated FGFR2:p-FRS = any of Activated FGFR2:p-FRS2, Activated FGFR2:p-FRS3
  Activated FGFR2:p-FRS:PTPN11 = complex of PTPN11, Activated FGFR2:p-FRS
References, PMID: 9632781, 14534538
Followed by: step 6

(6) Activated FGFR2 phosphorylates PPTN11
Inputs: Activated FGFR2:p-FRS:PTPN11 [plasma membrane] + 2 ATP [cytosol]
Outputs: Activated FGFR2:p-FRS:p-PTPN11 [plasma membrane] + 2 ADP [cytosol]
Enzyme or catalyst: Activated FGFR2:p-FRS:PTPN11 [plasma membrane], protein tyrosine kinase activity (EC 2.7.10.2)
Where:
  Activated FGFR2:p-FRS:p-PTPN11 = complex of Activated FGFR2:p-FRS, p-Y542,Y580-PTPN11
  p-Y542,Y580-PTPN11: with O4'-phospho-L-tyrosine at 542, O4'-phospho-L-tyrosine at 580
References, PMID: 9299490, 18373495, 14534538
Followed by: step 7
Leads on, in another pathway, to: p-CBL:GRB2 binds p-FRS2:activated FGFR2

(7) Activated FGFR2:p-FRS:p-PTPN11 activates RAS nucleotide exchange
Inputs: p21 RAS:GDP [plasma membrane] + GTP [cytosol]
Outputs: GDP [cytosol] + p21 RAS:GTP [plasma membrane]
Activated by: Activated FGFR2:p-FRS:p-PTPN11 [plasma membrane]
Where:
  p21 RAS:GDP = complex of GDP, mature p21 RAS
  mature p21 RAS = any of S-Farn-Me-PalmS KRAS4A, S-Farn-Me PalmS NRAS, S-Farn-Me-2xPalmS HRAS
  S-Farn-Me-PalmS KRAS4A: with S-farnesyl-L-cysteine methyl ester at 186, S-palmitoyl-L-cysteine at 180
  S-Farn-Me PalmS NRAS: with S-farnesyl-L-cysteine methyl ester at 186, S-palmitoyl-L-cysteine at 181
  S-Farn-Me-2xPalmS HRAS: with S-farnesyl-L-cysteine methyl ester at 186, S-palmitoyl-L-cysteine at 181, S-palmitoyl-L-cysteine at 184
  p21 RAS:GTP = complex of GTP, mature p21 RAS
References, PMID: 9632781, 18452557, 17227708

(8) Activated FGFR2:pFRS binds GRB2:SOS1
Inputs: Activated FGFR2:p-FRS [plasma membrane] + GRB2-1:SOS1 [cytosol]
Outputs: Activated FGFR2:p-FRS:GRB2:SOS1 [plasma membrane]
Where:
  GRB2-1:SOS1 = complex of SOS1, GRB2-1
  Activated FGFR2:p-FRS:GRB2:SOS1 = complex of Activated FGFR2:p-FRS, GRB2-1:SOS1
References, PMID: 9182757, 11447289, 11353842, 8780727, 7559490
Followed by: step 9
Leads on, in another pathway, to: RAS GEFs promote RAS nucleotide exchange

(9) Activated FGFR2:p-FRS2:GRB2:SOS1 activates RAS nucleotide exchange
Inputs: p21 RAS:GDP [plasma membrane] + GTP [cytosol]
Outputs: GDP [cytosol] + p21 RAS:GTP [plasma membrane]
Enzyme or catalyst: Activated FGFR2:p-FRS:GRB2:SOS1 [plasma membrane], guanyl-nucleotide exchange factor activity
References, PMID: 8493579

Genes (24): A0A8I3NHF3, FGF1, FGF10, FGF16, FGF17, FGF18, FGF20, FGF22, FGF23, FGF3, FGF4, FGF5, FGF6, FGF8, FGF9, FGFR2, FRS2, FRS3, GRB2, HRAS, KRAS, NRAS, PTPN11, SOS1

Pathway: FRS-mediated FGFR2 signaling
Reactome R-CFA-5654700

Parent pathway: Downstream signaling of activated FGFR2

References, PMID: 9182757, 11447289, 10377388, 16682955, 15863030, 18452557